Pathway: Quorum sensing - Marinobacter similis
KEGG pathway msx02024
Organism: Marinobacter similis (Prokaryotes > Bacteria > other Gammaproteobacteria > Marinobacter)
Derived from the reference map by orthology, which does not show that the pathway is active here.
Class: Cellular Processes > Cellular community - prokaryotes

Quorum sensing (QS) is a regulatory system that allows bacteria to share information about cell density and adjust gene expression accordingly. All QS bacteria produce and release chemical signal molecules called autoinducers (AIs) that increase in concentration as a function of cell density. The most commonly studied AIs belong to one of the following three categories: acylated homoserine lactones, also referred to as AI-1, used by Gram-negative bacteria; peptide signals, used by Gram-positive bacteria; and AI-2, used by both Gram-negative and Gram-positive bacteria. QS can be divided into at least 4 steps: production of AIs by the bacterial cell; release of AIs, either actively or passively, into the surrounding environment; recognition of AIs by specific receptors; and leading to changes in gene regulation once they exceed a threshold concentration. The processes controlled by QS include virulence, competence, conjugation, antibiotic production, motility, sporulation, and biofilm formation.

Genes
* AU14_12045: RNA chaperone Hfq [K03666]
* AU14_08430: anthranilate synthase subunit I [K01657; EC 4.1.3.27]
* AU14_08585: phospho-2-dehydro-3-deoxyheptonate aldolase [K01626; EC 2.5.1.54]
* AU14_01525: phospho-2-dehydro-3-deoxyheptonate aldolase [K01626; EC 2.5.1.54]
* AU14_10305: ABC transporter permease [K01999]
* AU14_04290: amino acid ABC transporter substrate-binding protein [K01999]
* AU14_10310: ABC transporter permease [K01997]
* AU14_04285: branched-chain amino acid transporter permease subunit LivH [K01997]
* AU14_10295: amino acid ABC transporter ATP-binding protein [K01995]
* livG (AU14_04275): amino acid ABC transporter ATP-binding protein [K01995]
* livF (AU14_04270): amino acid ABC transporter ATP-binding protein [K01996]
* AU14_10300: histidinol dehydrogenase [K01996]
* AU14_16155: 4-coumarate--CoA ligase [K01897; EC 6.2.1.3]
* AU14_05915: transcriptional regulator [K10914]
* AU14_08345: transcriptional regulator [K10914]
* AU14_08845: GTP cyclohydrolase [K01497; EC 3.5.4.25]
* ribD (AU14_14000): diaminohydroxyphosphoribosylaminopyrimidine deaminase [K11752; EC 3.5.4.26, 1.1.1.193]
* AU14_06710: insertase [K03217]
* AU14_06595: hypothetical protein [K14645; EC 3.4.21.-]
* AU14_18755: preprotein translocase subunit SecE [K03073]
* AU14_04210: preprotein translocase subunit SecG [K03075]
* secY (AU14_13480): preprotein translocase subunit SecY [K03076]
* AU14_03160: preprotein translocase subunit YidC [K03210]
* secA (AU14_08825): preprotein translocase subunit SecA [K03070; EC 7.4.2.8]
* AU14_15870: cell division protein FtsY [K03110]
* AU14_04595: preprotein translocase subunit SecB [K03071]
* AU14_09445: signal recognition particle protein Srp54 [K03106; EC 3.6.5.4]
